MapMan bin: External stimuli response > virus > virus infection > susceptibility factor (EXA1)
Species: Aquilegia oxysepala
Database: MapMan bin assignment (PLAZA 5.0)
Identifier: 26.11.3.1
Parent bin: External stimuli response > virus > virus infection

Genes assigned to this bin (2):
- Aqoxy5G01665
- Aqoxy6G01079
